Type IV secretion system in Halomicroarcula marina DT1

Genome GCF_024218775.1 (Euryarchaeota); 3 of 18 orthologous groups present.

- VirB4, Type IV secretion system ATPase VirB4 (COG3451): NJQ44_RS15965 (WP_254272325.1, 661 aa)
- VirB11, Type IV secretion system ATPase VirB11/Archaellum biosynthesis ATPase ArlI/FlaI (COG0630): NJQ44_RS02140 (WP_254273037.1, 557 aa), NJQ44_RS04690 (WP_254273522.1, 738 aa), NJQ44_RS05690 (WP_254273713.1, 616 aa), NJQ44_RS08360 (WP_254274326.1, 540 aa), NJQ44_RS12710 (WP_254271721.1, 835 aa), NJQ44_RS13825 (WP_254271935.1, 634 aa)
- VirD4, Type IV secretion/DNA transfer system ATPase VirD4/TraG/TraD (COG3505): NJQ44_RS15875 (WP_254272308.1, 1229 aa)
Not found in this genome: VirB1 (COG6031), VirB2 (COG3838), VirB3 (COG3702), VirB5 (COG6032), VirB6 (COG3704), VirB7 (COG6033), VirB8 (COG3736), VirB9 (COG3504), VirB10 (COG2948), VirD2 (COG3843), VirJ (COG3946), TraF (COG4959), TrbD (COG5268), TrbF (COG3701), TrbL (COG3846)
